Glyoxylate cycle in Leekyejoonella antrihumi

Class: Carbohydrate metabolism. Proteins placed by automatic annotation (unreviewed entries).

Sub-pathway: (S)-malate from isocitrate
Step 2 of 2: malate synthase (EC 2.3.3.9). Genes: aceB (FGL98_20610, A0A563DUP3), aceB (FGL98_13475, A0A563DZG3)
  glyoxylate + acetyl-CoA + H2O = (S)-malate + CoA + H(+) [RHEA:18181]
